L-isoleucine biosynthesis in Prochlorothrix hollandica PCC 9006 = CALU 1027

Class: Amino-acid biosynthesis. Proteins placed by automatic annotation (unreviewed entries).

Sub-pathway: 2-oxobutanoate from L-threonine
Step 1 of 1: threonine ammonia-lyase (EC 4.3.1.19). Genes: ilvA (PROH_19830, A0A0M2PN21)
  L-threonine = 2-oxobutanoate + NH4(+) [RHEA:22108]

Sub-pathway: 2-oxobutanoate from pyruvate
Step 1 of 3: (R)-citramalate synthase (EC 2.3.3.21). Genes: PROH_14795 (A0A0M2PWK9)
  pyruvate + acetyl-CoA + H2O = (3R)-citramalate + CoA + H(+) [RHEA:19045]

Sub-pathway: L-isoleucine from 2-oxobutanoate
Step 1 of 4: acetolactate synthase (EC 2.2.1.6). Genes: PROH_16505 (A0A0M2PY66)
  2 pyruvate + H(+) = (2S)-2-acetolactate + CO2 [RHEA:25249]
Step 2 of 4: ketol-acid reductoisomerase (NADP(+)) (EC 1.1.1.86); ketol-acid reductoisomerase [NAD(P)(+)] (EC 1.1.1.383). Genes: ilvC (PROH_12925, A0A0M2PWM8)
  (2R)-2,3-dihydroxy-3-methylbutanoate + NADP(+) = (2S)-2-acetolactate + NADPH + H(+) [RHEA:22068]
  (2R,3R)-2,3-dihydroxy-3-methylpentanoate + NADP(+) = (S)-2-ethyl-2-hydroxy-3-oxobutanoate + NADPH + H(+) [RHEA:13493]
Step 3 of 4: dihydroxy-acid dehydratase (EC 4.2.1.9). Genes: ilvD (PROH_10395, A0A0M2PVE4)
  (2R)-2,3-dihydroxy-3-methylbutanoate = 3-methyl-2-oxobutanoate + H2O [RHEA:24809]
  (2R,3R)-2,3-dihydroxy-3-methylpentanoate = (S)-3-methyl-2-oxopentanoate + H2O [RHEA:27694]
Step 4 of 4: branched-chain-amino-acid transaminase (EC 2.6.1.42). Genes: ilvE (PROH_21275, A0A0M2PST4), ilvE (PROH_02760, A0A0M2PYQ7)
  L-valine + 2-oxoglutarate = 3-methyl-2-oxobutanoate + L-glutamate [RHEA:24813]
  L-leucine + 2-oxoglutarate = 4-methyl-2-oxopentanoate + L-glutamate [RHEA:18321]
  L-isoleucine + 2-oxoglutarate = (S)-3-methyl-2-oxopentanoate + L-glutamate [RHEA:24801]
